Hyaluronan biosynthesis in Cinclus mexicanus

Class: Glycan biosynthesis. Proteins placed by automatic annotation (unreviewed entries).

Member: hyaluronan synthase (EC 2.4.1.212). Genes: Has2 (CINMEX_R05082, A0A7L2JU26)
  [hyaluronan](n) + UDP-N-acetyl-alpha-D-glucosamine = N-acetyl-beta-D-glucosaminyl-(1->4)-[hyaluronan](n) + UDP + H(+) [RHEA:20465]
  N-acetyl-beta-D-glucosaminyl-(1->4)-[hyaluronan](n) + UDP-alpha-D-glucuronate = [hyaluronan](n+1) + UDP + H(+) [RHEA:12528]
